Protein modification > glycosylation > O-linked glycosylation > serine/threonine O-linked glycosylation > O-fucosyltransferase (OFT1)
Calamus simplicifolius, MapMan bin assignment (PLAZA 5.0)

Identifier: 18.1.2.2.3
Parent bin: Protein modification > glycosylation > O-linked glycosylation > serine/threonine O-linked glycosylation

Genes assigned to this bin (2):
- CALSI_Maker00012128
- CALSI_Maker00035520
